Organism: Manihot esculenta
Source: MapMan bin assignment (MapMan store resource 540)

Genes assigned to this bin (4):
- LOC110603718 (protein FRIGIDA-ESSENTIAL 1)
- LOC110599918 (uncharacterized LOC110599918)
- LOC110616604 (uncharacterized LOC110616604)
- LOC110627885 (zinc finger CCCH domain-containing protein 38)

MapMan bin: Plant reproduction > flowering > flowering modulation > FRI-C transcription effector complex > component FES1
Identifier: 28.1.3.4.4
Parent bin: Plant reproduction > flowering > flowering modulation > FRI-C transcription effector complex
